IMP biosynthesis via salvage pathway in Clostridium cylindrosporum DSM 605

Class: Purine metabolism. Proteins placed by automatic annotation (unreviewed entries).

Sub-pathway: IMP from hypoxanthine
Step 1 of 1: hypoxanthine phosphoribosyltransferase (EC 2.4.2.8). Genes: hprT (CLCY_4c00090, A0A0J8D7M8), hpt (CLCY_2c00040, A0A0J8DAA5)
  GMP + diphosphate = guanine + 5-phospho-alpha-D-ribose 1-diphosphate [RHEA:25424]
  IMP + diphosphate = hypoxanthine + 5-phospho-alpha-D-ribose 1-diphosphate [RHEA:17973]
